Organism: Tarenaya hassleriana
Source: MapMan bin assignment (PLAZA 5.0)

Genes assigned to this bin (2):
- THA.LOC109116048
- THA.LOC104814874

MapMan bin: Cellular respiration > oxidative phosphorylation > ATP synthase complex > membrane MF0 subcomplex > subunit ATP6
Identifier: 2.4.6.1.7
Parent bin: Cellular respiration > oxidative phosphorylation > ATP synthase complex > membrane MF0 subcomplex
